# Glycerophospholipid metabolism - Amycolatopsis rhabdoformis
KEGG pathway arhd00564
Organism: Amycolatopsis rhabdoformis (Prokaryotes > Bacteria > Actinomycetota > Amycolatopsis)
Derived from the reference map by orthology, which does not show that the pathway is active here.
Only part of this genome's gene assignments is listed here.
Class: Metabolism > Lipid metabolism

Phosphatidylethanolamine (PE) biosynthesis, PA => PS => PE (module M00093, complete in this genome)
1. Phosphatidate => CDP-diacylglycerol. CTP + Phosphatidate <=> Diphosphate + CDP-diacylglycerol (R01799, EC 2.7.7.41). Catalysed by phosphatidate cytidylyltransferase: VSH64_47785.
2. CDP-diacylglycerol => Phosphatidylserine. CDP-diacylglycerol + L-Serine <=> CMP + Phosphatidylserine (R01800, EC 2.7.8.8). Catalysed by CDP-diacylglycerol---serine O-phosphatidyltransferase: pssA (VSH64_32695).
3. Phosphatidylserine => Phosphatidylethanolamine. Reaction R02055.

Further reactions
- Phosphatidylcholine => Choline phosphate + 1,2-Diacyl-sn-glycerol. Phosphatidylcholine + H2O <=> 1,2-Diacyl-sn-glycerol + Choline phosphate (R01312, EC 3.1.4.3). Catalysed by phospholipase C: VSH64_14570.
- Phosphatidylethanolamine => Ethanolamine phosphate + 1,2-Diacyl-sn-glycerol. Phosphatidylethanolamine + H2O <=> 1,2-Diacyl-sn-glycerol + Ethanolamine phosphate (R02052, EC 3.1.4.3). Catalysed by phospholipase C: VSH64_14570.
- CDP-diacylglycerol => Phosphatidylglycerophosphate. CDP-diacylglycerol + sn-Glycerol 3-phosphate <=> CMP + Phosphatidylglycerophosphate (R01801, EC 2.7.8.5). Catalysed by CDP-diacylglycerol---glycerol-3-phosphate 3-phosphatidyltransferase: pgsA (VSH64_20310).
- Phosphatidylglycerol => 1,2-Diacyl-sn-glycerol + 1,2-Diacyl-sn-glycerol. Phosphatidylglycerol + H2O <=> 1,2-Diacyl-sn-glycerol + sn-Glycerol 3-phosphate (R02027, EC 3.1.4.3). Catalysed by phospholipase C: VSH64_14570.
- CDP-diacylglycerol + Phosphatidylglycerol => Cardiolipin. Phosphatidylglycerol + CDP-diacylglycerol <=> Cardiolipin + CMP (R02030, EC 2.7.8.41). Catalysed by cardiolipin synthase (CMP-forming): VSH64_13665.

Modules complete in this genome
- Phosphatidylethanolamine (PE) biosynthesis, PA => PS => PE (M00093)
